A KEGG organism pathway
Organism: Nocardioides dokdonensis (Prokaryotes > Bacteria > Actinomycetota > Nocardioides)
Projected from a reference pathway through KEGG orthologs, so not all of it need apply to this organism.

Reaction sequence 1:
Step 1: L-Glutamate => N-Acetyl-L-glutamate. Acetyl-CoA + L-Glutamate <=> CoA + N-Acetyl-L-glutamate (R00259, EC 2.3.1.1). Catalysed by glutamate N-acetyltransferase / amino-acid N-acetyltransferase: argJ (I601_3058); N-acetylglutamate synthase: I601_2152.
Step 2: N-Acetyl-L-glutamate => N-Acetyl-L-glutamate 5-phosphate. ATP + N-Acetyl-L-glutamate <=> ADP + N-Acetyl-L-glutamate 5-phosphate (R02649, EC 2.7.2.8). Catalysed by acetylglutamate kinase: argB (I601_3059).
Step 3: N-Acetyl-L-glutamate 5-phosphate => N-Acetyl-L-glutamate 5-semialdehyde. N-Acetyl-L-glutamate 5-semialdehyde + Orthophosphate + NADP+ <=> N-Acetyl-L-glutamate 5-phosphate + NADPH + H+ (R03443, EC 1.2.1.38). Catalysed by N-acetyl-gamma-glutamyl-phosphate reductase: argC (I601_3057).
Step 4: N-Acetyl-L-glutamate 5-semialdehyde => N-Acetylornithine. N-Acetylornithine + 2-Oxoglutarate <=> N-Acetyl-L-glutamate 5-semialdehyde + L-Glutamate (R02283, EC 2.6.1.11). Catalysed by acetylornithine/N-succinyldiaminopimelate aminotransferase: argD (I601_3060).
Step 5: N-Acetylornithine <=> L-Ornithine. N-Acetylornithine + L-Glutamate <=> L-Ornithine + N-Acetyl-L-glutamate (R02282, EC 2.3.1.35). Catalysed by glutamate N-acetyltransferase / amino-acid N-acetyltransferase: argJ.

Reaction sequence 2:
Step 1: Carbamoyl phosphate + L-Ornithine => L-Citrulline. Carbamoyl phosphate + L-Ornithine <=> Orthophosphate + L-Citrulline (R01398, EC 2.1.3.3). Catalysed by ornithine carbamoyltransferase: argF_1 (I601_2951), argF_2 (I601_3061).
Step 2: L-Citrulline + L-Aspartate => N-(L-Arginino)succinate. ATP + L-Citrulline + L-Aspartate <=> AMP + Diphosphate + N-(L-Arginino)succinate (R01954, EC 6.3.4.5). Catalysed by argininosuccinate synthase: argG (I601_3063).
Step 3: N-(L-Arginino)succinate => L-Arginine + Fumarate. N-(L-Arginino)succinate <=> Fumarate + L-Arginine (R01086, EC 4.3.2.1). Catalysed by argininosuccinate lyase: argH (I601_3065).

Reaction sequence 3 (genes listed for only part of it):
Step 1: Ammonia => L-Glutamine. ATP + L-Glutamate + Ammonia <=> ADP + Orthophosphate + L-Glutamine (R00253, EC 6.3.1.2). Catalysed by glutamine synthetase: glnA_1 (I601_2790), glnA_2 (I601_2869).
Step 2: L-Glutamine => Carbamoyl phosphate. 2 ATP + L-Glutamine + HCO3- + H2O <=> 2 ADP + Orthophosphate + L-Glutamate + Carbamoyl phosphate (R00575, EC 6.3.5.5). Catalysed by carbamoyl-phosphate synthase large subunit: carB (I601_3016); carbamoyl-phosphate synthase small subunit: carA (I601_3015).
Step 3: Carbamoyl phosphate => L-Citrulline. Reaction R01398 (argF_1, argF_2), as in step 1 of reaction sequence 2.
Step 4: L-Citrulline => N-(L-Arginino)succinate. Reaction R01954 (argG), as in step 2 of reaction sequence 2.
Step 5: N-(L-Arginino)succinate => L-Arginine. Reaction R01086 (argH), as in step 3 of reaction sequence 2.
Step 6: L-Arginine => CO2 + Ammonia. Reaction R13308. No gene is listed for this step.

Further reactions:
- L-Glutamate <=> Ammonia. L-Glutamate + NAD+ + H2O <=> 2-Oxoglutarate + Ammonia + NADH + H+ (R00243, EC 1.4.1.2, 1.4.1.3). Catalysed by glutamate dehydrogenase (NAD(P)+): gdhA_1 (I601_1826); glutamate dehydrogenase: gdhB_2 (I601_2201).
- Ammonia <=> Carbamoyl phosphate. ATP + Ammonia + HCO3- <=> ADP + Carbamoyl phosphate + H2O (R00150, EC 2.7.2.2). Catalysed by carbamate kinase: arcC1_2 (I601_2950), arcC1_1 (I601_1319).
- L-Glutamate <=> Ammonia. L-Glutamate + NADP+ + H2O <=> 2-Oxoglutarate + Ammonia + NADPH + H+ (R00248, EC 1.4.1.3, 1.4.1.4). Catalysed by glutamate dehydrogenase (NAD(P)+): gdhA_1; glutamate dehydrogenase (NADP+): gdhA_2 (I601_2309).
- L-Arginine <=> L-Citrulline. L-Arginine + H2O <=> L-Citrulline + Ammonia (R00552, EC 3.5.3.6). Catalysed by arginine deiminase: arcA_2 (I601_2952), arcA_1 (I601_1383).
- L-Glutamine => Ammonia. L-Glutamine + H2O <=> L-Glutamate + Ammonia (R00256, EC 3.5.1.2, 6.3.5.5). Catalysed by glutaminase: glsA (I601_1229); carbamoyl-phosphate synthase large subunit: carB; carbamoyl-phosphate synthase small subunit: carA; phosphoribosylformylglycinamidine synthase subunit PurQ / glutaminase: purQ (I601_0899).

This pathway is Arginine biosynthesis - Nocardioides dokdonensis.
KEGG pathway ndk00220
Class: Metabolism > Amino acid metabolism

Modules complete in this genome:
- Ornithine biosynthesis, glutamate => ornithine (M00028)
- Arginine biosynthesis, ornithine => arginine (M00844)
